Organism: Cryobacterium tagatosivorans. Proteins placed by automatic annotation (unreviewed entries).

Member: purine-nucleoside phosphorylase (EC 2.4.2.1). Genes: E3O23_06860 (A0A4R8UGB9)
  a purine 2'-deoxy-D-ribonucleoside + phosphate = a purine nucleobase + 2-deoxy-alpha-D-ribose 1-phosphate [RHEA:36431]

Pathway: purine nucleoside salvage (purine metabolism) in Cryobacterium tagatosivorans.
